Protein glycosylation in Aquilegia coerulea

Class: Protein modification. Proteins placed by automatic annotation (unreviewed entries).

Member: alpha-1,3-mannosyl-glycoprotein 2-beta-N-acetylglucosaminyltransferase (EC 2.4.1.101). Genes: AQUCO_00700911v1 (A0A2G5EM76)
  N(4)-(alpha-D-Man-(1->3)-[alpha-D-Man-(1->3)-[alpha-D-Man-(1->6)]-alpha-D-Man-(1->6)]-beta-D-Man-(1->4)-beta-D-GlcNAc-(1->4)-beta-D-GlcNAc)-L-asparaginyl-[protein] (N-glucan mannose isomer 5A1,2) + UDP-N-acetyl-alpha-D-glucosamine = N(4)-{beta-D-GlcNAc-(1->2)-alpha-D-Man-(1->3)-[alpha-D-Man-(1->3)-[alpha-D-Man-(1->6)]-alpha-D-Man-(1->6)]-beta-D-Man-(1->4)-beta-D-GlcNAc-(1->4)-beta-D-GlcNAc}-L-asparaginyl-[protein] + UDP + H(+) [RHEA:11456]
Member: alpha-1,6-mannosyl-glycoprotein 2-beta-N-acetylglucosaminyltransferase (EC 2.4.1.143). Genes: AQUCO_11000024v1 (A0A2G5C2T9)
  an N(4)-{beta-D-GlcNAc-(1->2)-alpha-D-Man-(1->3)-[alpha-D-Man-(1->6)]-beta-D-Man-(1->4)-beta-D-GlcNAc-(1->4)-beta-D-GlcNAc}-L-asparaginyl-[protein] + UDP-N-acetyl-alpha-D-glucosamine = N(4)-{beta-D-GlcNAc-(1->2)-alpha-D-Man-(1->3)-[beta-D-GlcNAc-(1->2)-alpha-D-Man-(1->6)]-beta-D-Man-(1->4)-beta-D-GlcNAc-(1->4)-beta-D-GlcNAc}-L-asparaginyl-[protein] + UDP + H(+) [RHEA:12941]
Member: UDP-N-acetylglucosamine--dolichyl-phosphate N-acetylglucosaminephosphotransferase (EC 2.7.8.15). Genes: AQUCO_01000718v1 (A0A2G5EB97)
  a di-trans,poly-cis-dolichyl phosphate + UDP-N-acetyl-alpha-D-glucosamine = an N-acetyl-alpha-D-glucosaminyl-diphospho-di-trans,poly-cis-dolichol + UMP [RHEA:13289]
Member: dolichyl-phosphate beta-D-mannosyltransferase (EC 2.4.1.83). Genes: AQUCO_00700839v1 (A0A2G5ELW7)
  a di-trans,poly-cis-dolichyl phosphate + GDP-alpha-D-mannose = a di-trans,poly-cis-dolichyl beta-D-mannosyl phosphate + GDP [RHEA:21184]
Member: dolichyl-diphosphooligosaccharide--protein glycotransferase (EC 2.4.99.18). Genes: AQUCO_00201458v1 (A0A2G5F8A6), AQUCO_00100320v1 (A0A2G5F9T6)
  a di-trans,poly-cis-dolichyl diphosphooligosaccharide + L-asparaginyl-[protein] = N(4)-(oligosaccharide-(1->4)-N-acetyl-beta-D-glucosaminyl-(1->4)-N-acetyl-beta-D-glucosaminyl)-L-asparaginyl-[protein] + a di-trans,poly-cis-dolichyl diphosphate + H(+) [RHEA:22980]
Member: GDP-Man:Man1GlcNAc2-PP-dolichol alpha-1,3-mannosyltransferase (EC 2.4.1.132); GDP-Man:Man2GlcNAc2-PP-dolichol alpha-1,6-mannosyltransferase (EC 2.4.1.257). Genes: AQUCO_02100182v1 (A0A2G5DF28)
  a beta-D-Man-(1->4)-beta-D-GlcNAc-(1->4)-alpha-D-GlcNAc-diphospho-di-trans,poly-cis-dolichol + GDP-alpha-D-mannose = an alpha-D-Man-(1->3)-beta-D-Man-(1->4)-beta-D-GlcNAc-(1->4)-alpha-D-GlcNAc-diphospho-di-trans,poly-cis-dolichol + GDP + H(+) [RHEA:29515]
  an alpha-D-Man-(1->3)-beta-D-Man-(1->4)-beta-D-GlcNAc-(1->4)-alpha-D-GlcNAc-diphospho-di-trans,poly-cis-dolichol + GDP-alpha-D-mannose = an alpha-D-Man-(1->3)-[alpha-D-Man-(1->6)]-beta-D-Man-(1->4)-beta-D-GlcNAc-(1->4)-alpha-D-GlcNAc-diphospho-di-trans,poly-cis-dolichol + GDP + H(+) [RHEA:29519]
Member: GDP-Man:Man2GlcNAc2-PP-dolichol alpha-1,6-mannosyltransferase (EC 2.4.1.257); GDP-Man:Man1GlcNAc2-PP-dolichol alpha-1,3-mannosyltransferase (EC 2.4.1.132). Genes: AQUCO_02100182v1 (A0A2G5DF34)
  an alpha-D-Man-(1->3)-beta-D-Man-(1->4)-beta-D-GlcNAc-(1->4)-alpha-D-GlcNAc-diphospho-di-trans,poly-cis-dolichol + GDP-alpha-D-mannose = an alpha-D-Man-(1->3)-[alpha-D-Man-(1->6)]-beta-D-Man-(1->4)-beta-D-GlcNAc-(1->4)-alpha-D-GlcNAc-diphospho-di-trans,poly-cis-dolichol + GDP + H(+) [RHEA:29519]
  a beta-D-Man-(1->4)-beta-D-GlcNAc-(1->4)-alpha-D-GlcNAc-diphospho-di-trans,poly-cis-dolichol + GDP-alpha-D-mannose = an alpha-D-Man-(1->3)-beta-D-Man-(1->4)-beta-D-GlcNAc-(1->4)-alpha-D-GlcNAc-diphospho-di-trans,poly-cis-dolichol + GDP + H(+) [RHEA:29515]
Member: GDP-Man:Man3GlcNAc2-PP-dolichol alpha-1,2-mannosyltransferase (EC 2.4.1.131). Genes: AQUCO_04500152v1 (A0A2G5CM08), AQUCO_01300559v1 (A0A2G5E2D3)
  an alpha-D-Man-(1->3)-[alpha-D-Man-(1->6)]-beta-D-Man-(1->4)-beta-D-GlcNAc-(1->4)-alpha-D-GlcNAc-diphospho-di-trans,poly-cis-dolichol + 2 GDP-alpha-D-mannose = an alpha-D-Man-(1->2)-alpha-D-Man-(1->2)-alpha-D-Man-(1->3)-[alpha-D-Man-(1->6)]-beta-D-Man-(1->4)-beta-D-GlcNAc-(1->4)-alpha-D-GlcNAc-diphospho-di-trans,poly-cis-dolichol + 2 GDP + 2 H(+) [RHEA:29523]
Member: ditrans,polycis-polyprenyl diphosphate synthase [(2E,6E)-farnesyl diphosphate specific] (EC 2.5.1.87). Genes: AQUCO_01400711v1 (A0A2G5DXT5), AQUCO_00400297v1 (A0A2G5EU68)
  n isopentenyl diphosphate + (2E,6E)-farnesyl diphosphate = a di-trans,poly-cis-polyprenyl diphosphate + n diphosphate [RHEA:53008]
Other members. Genes: AQUCO_12500021v1 (A0A2G5C1F0), AQUCO_12400014v1 (A0A2G5C1M8), AQUCO_11900001v1 (A0A2G5C219), AQUCO_09600010v1 (A0A2G5C4E6), AQUCO_09600008v1 (A0A2G5C4F6), AQUCO_09600011v1 (A0A2G5C4F7), AQUCO_08900021v1 (A0A2G5C674), AQUCO_08100004v1 (A0A2G5C7I3), AQUCO_07200077v1 (A0A2G5CA78), AQUCO_05800095v1 (A0A2G5CET8), AQUCO_05800216v1 (A0A2G5CF99), AQUCO_05200007v1 (A0A2G5CII9), AQUCO_04500105v1 (A0A2G5CLU8), AQUCO_04100192v1 (A0A2G5CQK4), AQUCO_03700268v1 (A0A2G5CUC0), AQUCO_03000147v1 (A0A2G5D2D6), AQUCO_02500146v1 (A0A2G5D9P5), AQUCO_02300011v1 (A0A2G5DBN2), AQUCO_02200091v1 (A0A2G5DD28), AQUCO_02100239v1 (A0A2G5DFF8), AQUCO_02000097v1 (A0A2G5DFV5), AQUCO_01700302v1 (A0A2G5DM76), AQUCO_01500060v1 (A0A2G5DRY5), AQUCO_01500287v1 (A0A2G5DT00), AQUCO_01400028v1 (A0A2G5DU41), AQUCO_01400169v1 (A0A2G5DUX8), AQUCO_01300208v1 (A0A2G5E086), AQUCO_01000421v1 (A0A2G5E9T2), AQUCO_00700148v1 (A0A2G5EIR8), AQUCO_00700352v1 (A0A2G5EJQ0), AQUCO_00700849v1 (A0A2G5ELX3), AQUCO_00600145v1 (A0A2G5EN55), AQUCO_00500031v1 (A0A2G5EQ02), AQUCO_00500568v1 (A0A2G5ESI7), AQUCO_00300402v1 (A0A2G5EYK3), AQUCO_00200412v1 (A0A2G5F327), AQUCO_00200614v1 (A0A2G5F3X6), AQUCO_00201354v1 (A0A2G5F7N8)
